beta-Lactam resistance - Blautia hydrogenotrophica
KEGG pathway bhv01501
Organism: Blautia hydrogenotrophica (Prokaryotes > Bacteria > Clostridia > Blautia)
Derived from the reference map by orthology, which does not show that the pathway is active here.
Class: Human Diseases > Drug resistance: antimicrobial

The beta-lactam antibiotics are the most widely used group of antibiotics, which exert their effect by interfering with the structural crosslinking of peptidoglycans in bacterial cell walls. Over the past decades, a rapid increase in the number of beta-lactam-resistant clinical isolates is observed. Bacterial resistance to beta-lactam antibiotics can be achieved by any of the following strategies: producing inactivating enzymes called beta-lactamases, altering the beta-lactam targets of penicillin-binding proteins (PBPs), reducing transport of beta-lactams into the periplasmic space via changes in porins, and using the mechanisms for exclusion of beta-lactams by way of efflux pumps. Resistance may result from intrinsic properties of organisms, through gene mutations, and through plasmid- and transposon-specified genes.

Interactions and regulation (reference wiring, genes placed by orthology)
- BLHYD_01790 [penP]/BLHYD_10780 [penP] inhibits beta-Lactam antibiotics.
- beta-Lactam antibiotics inhibits mrcA.
- beta-Lactam antibiotics indirectly activates oppF_3.
- oppF_3 indirectly activates nagZ.
- BLHYD_11550 [bla2] inhibits beta-Lactam antibiotics.

Genes
- nagZ (BLHYD_19560): Beta-hexosaminidase [K01207; EC 3.2.1.52]
- oppF_3 (BLHYD_18190): Oligopeptide transport ATP-binding protein OppF [K10823]
- BLHYD_01790: hypothetical protein [K17836; EC 3.5.2.6]
- BLHYD_10780: hypothetical protein [K17836; EC 3.5.2.6]
- mrcA (BLHYD_06690): Penicillin-binding protein 1A [K05366; EC 2.4.99.28, 3.4.16.4]
- BLHYD_11550: hypothetical protein [K17837; EC 3.5.2.6]
